Erythritol degradation in Cereibacter sphaeroides 2.4.1

Class: Carbohydrate metabolism. Proteins placed by automatic annotation (unreviewed entries).

Member: L-erythrulose-1-phosphate isomerase (EC 5.3.1.33). Genes: cbbJ (RSP_1947, Q3J536)
  L-erythrulose 1-phosphate = D-erythrulose 4-phosphate [RHEA:49588]
